Phytohormone action > signalling peptides > NCRP (non-cysteine-rich-peptide) category > PIP/PIPL-peptide activity > PIP/PIPL peptide receptor (RLK7)
Acer truncatum, MapMan bin assignment (PLAZA 5.0)

Identifier: 11.10.1.1.2
Parent bin: Phytohormone action > signalling peptides > NCRP (non-cysteine-rich-peptide) category > PIP/PIPL-peptide activity

Genes assigned to this bin (2):
- Atru.chr13.923
- Atru.chr5.2144
